Heme O biosynthesis in Pseudomonas japonica

Class: Porphyrin-containing compound metabolism. Proteins placed by automatic annotation (unreviewed entries).

Sub-pathway: heme O from protoheme
Step 1 of 1: heme o synthase (EC 2.5.1.141). Genes: cyoE (SAMN05444352_10582, A0A239CX69), cyoE (SAMN05444352_12150, A0A239J7R9)
  heme b + (2E,6E)-farnesyl diphosphate + H2O = Fe(II)-heme o + diphosphate [RHEA:28070]
